L-serine biosynthesis in Adineta ricciae

Class: Amino-acid biosynthesis. Proteins placed by automatic annotation (unreviewed entries).

Sub-pathway: L-serine from 3-phospho-D-glycerate
Step 2 of 3: phosphoserine transaminase (EC 2.6.1.52). Genes: XAT740_LOCUS8258 (A0A814A1E9), XAT740_LOCUS49593 (A0A814K779), XAT740_LOCUS21098 (A0A814SYG8), XAT740_LOCUS56853 (A0A816FFP3)
  O-phospho-L-serine + 2-oxoglutarate = 3-phosphooxypyruvate + L-glutamate [RHEA:14329]
  4-(phosphooxy)-L-threonine + 2-oxoglutarate = (R)-3-hydroxy-2-oxo-4-phosphooxybutanoate + L-glutamate [RHEA:16573]

Not placed at a step:
Other members. Genes: XAT740_LOCUS25191 (A0A813XS52), XAT740_LOCUS35982 (A0A814B5M3), XAT740_LOCUS35875 (A0A814S203), XAT740_LOCUS25281 (A0A814YMR5)
